Menaquinone biosynthesis in Raineyella fluvialis CBA3103

Genome GCF_009646095.1 (Actinomycetota); 8 of 12 orthologous groups present.

- MenF, Isochorismate synthase (COG1169; EC 5.4.4.2): Rai3103_RS02945 (WP_153571328.1, 441 aa)
- MenD, 2-succinyl-5-enolpyruvyl-6-hydroxy-3-cyclohexene-1-carboxylate synthase (COG1165; EC 2.2.1.9): Rai3103_RS02965 (WP_153571331.1, 549 aa)
- MenH, 2-succinyl-6-hydroxy-2,4-cyclohexadiene-1-carboxylate synthase (COG0596; EC 4.2.99.20): Rai3103_RS01335 (WP_153571058.1, 232 aa), Rai3103_RS01645 (WP_239022376.1, 219 aa), Rai3103_RS01840 (WP_153571156.1, 290 aa), Rai3103_RS03595 (WP_194793251.1, 267 aa), Rai3103_RS04495 (WP_153571573.1, 279 aa), Rai3103_RS04675 (WP_153571602.1, 201 aa), Rai3103_RS05270 (WP_228489296.1, 353 aa), Rai3103_RS07085 (WP_153572002.1, 263 aa), Rai3103_RS07600 (WP_153572080.1, 278 aa), Rai3103_RS07650 (WP_153572090.1, 107 aa), Rai3103_RS08665 (WP_194793062.1, 298 aa), Rai3103_RS08985 (WP_153572316.1, 276 aa), Rai3103_RS09090 (WP_228488816.1, 255 aa), Rai3103_RS10895 (WP_153572630.1, 295 aa), Rai3103_RS11080 (WP_153572658.1, 311 aa), Rai3103_RS12060 (WP_153572804.1, 279 aa), Rai3103_RS12960 (WP_153572940.1, 272 aa), Rai3103_RS13285 (WP_153572990.1, 274 aa), Rai3103_RS14905 (WP_153573236.1, 248 aa), Rai3103_RS16615 (WP_153573496.1, 277 aa), Rai3103_RS17250 (WP_228489070.1, 354 aa)
- MenE/FadK, O-succinylbenzoic acid-CoA ligase (COG0318; EC 6.2.1.26): Rai3103_RS00540 (WP_194793207.1, 552 aa), Rai3103_RS02975 (WP_228489120.1, 386 aa), Rai3103_RS03900 (WP_153571475.1, 561 aa), Rai3103_RS07820 (WP_153572121.1, 412 aa), Rai3103_RS14080 (WP_194793148.1, 329 aa)
- MenB, 1,4-dihydroxy-2-naphthoyl-CoA synthase (COG0447; EC 4.1.3.36): Rai3103_RS03555 (WP_153571421.1, 299 aa)
- FadM, 1,4-dihydroxy-2-naphthoyl-CoA hydrolase (COG0824; EC 3.1.2.28): Rai3103_RS00255 (WP_194793198.1, 291 aa), Rai3103_RS00260 (WP_153570886.1, 287 aa)
- MenA, 1,4-dihydroxy-2-naphthoate polyprenyltransferase (COG1575; EC 2.5.1.74): Rai3103_RS02980 (WP_153571334.1, 294 aa)
- Add, 6-amino-6-deoxyfutalosine deaminase (COG1816; EC 3.5.4.40): Rai3103_RS01130 (WP_194793217.1, 239 aa)
Not found in this genome: MenC (COG1441), MqnA (COG1427), MtnN (COG0775), MqnD (COG2107)
